Fatty acids biosynthesis in Planktothrix agardhii No.976

Genome GCF_904830935.1 (Cyanobacteriota); 10 of 15 orthologous groups present.

- AccA, Acetyl-CoA carboxylase alpha subunit (COG0825; EC 6.4.1.2): NMG88_RS01355 (WP_042151111.1, 326 aa)
- AccB, Biotin carboxyl carrier protein (COG0511): NMG88_RS07395 (WP_042153134.1, 178 aa), NMG88_RS07710 (WP_227357844.1, 624 aa)
- AccD, Acetyl-CoA carboxylase beta subunit (COG0777; EC 6.4.1.2): NMG88_RS05775 (WP_026786342.1, 320 aa)
- FabD, Malonyl CoA-acyl carrier protein transacylase (COG0331; EC 2.3.1.39): NMG88_RS06880 (WP_026797222.1, 285 aa)
- FabH, 3-oxoacyl-[acyl-carrier-protein] synthase III (COG0332; EC 2.3.1.41;EC 2.3.1.180): NMG88_RS06875 (WP_042152954.1, 330 aa)
- FabG, 3-oxoacyl-[acyl-carrier-protein] reductase (COG1028; EC 1.1.1.100): NMG88_RS01725 (WP_072005166.1, 78 aa), NMG88_RS13385 (WP_042154758.1, 255 aa), NMG88_RS18475 (WP_235751292.1, 264 aa), NMG88_RS19000 (WP_227364883.1, 245 aa), NMG88_RS21170 (WP_026797344.1, 407 aa), NMG88_RS21690 (WP_254035831.1, 2505 aa)
- FabA, 3-hydroxymyristoyl/3-hydroxydecanoyl-[acyl carrier protein] dehydratase (COG0764; EC 4.2.1.59): NMG88_RS08190 (WP_042153372.1, 153 aa)
- FabI, Enoyl-[acyl-carrier-protein] reductase (COG0623; EC 1.3.1.9): NMG88_RS17580 (WP_042153785.1, 258 aa)
- FabB, 3-oxoacyl-[acyl-carrier-protein] synthase (COG0304; EC 2.3.1.41): NMG88_RS02365 (WP_254035075.1, 385 aa), NMG88_RS19600 (WP_254035722.1, 417 aa)
- AcpP, Acyl carrier protein (COG0236): NMG88_RS13815 (WP_027255137.1, 158 aa), NMG88_RS19595 (WP_042156134.1, 81 aa), NMG88_RS19960 (WP_254035733.1, 1417 aa), NMG88_RS19965 (WP_254035734.1, 4709 aa), NMG88_RS19970 (WP_254035735.1, 1091 aa), NMG88_RS21690 (WP_254035831.1, 2505 aa)
Not found in this genome: AccC (COG0439), PaaJ (COG0183), FadB (COG1250), CaiD (COG1024), CaiA (COG1960)
